# Steroid degradation - Pseudescherichia vulneris
KEGG pathway pvj00984
Organism: Pseudescherichia vulneris (Prokaryotes > Bacteria > Enterobacteria > Pseudescherichia)
Genes are placed on KEGG's reference pathway by orthology. The organism may not use every step.
Only part of this genome's gene assignments is listed here.
Class: Metabolism > Xenobiotics biodegradation and metabolism

Reactions:
- 3-[(3aS,4S,5R,7aS)-5-Hydroxy-7a-methyl-1-oxooctahydro-1H-inden-4-yl]-3-oxopropanoyl-CoA => Acetyl-CoA + (3aS,4S,5R,7aS)-5-Hydroxy-7a-methyl-1-oxooctahydro-1H-indene-4-carboxyl-CoA. 3-[(3aS,4S,5R,7aS)-5-Hydroxy-7a-methyl-1-oxooctahydro-1H-inden-4-yl]-3-oxopropanoyl-CoA + CoA <=> (3aS,4S,5R,7aS)-5-Hydroxy-7a-methyl-1-oxooctahydro-1H-indene-4-carboxyl-CoA + Acetyl-CoA (R13479, EC 2.3.1.16). Catalysed by acetyl-CoA acyltransferase: fadA (LMA04_13455), fadI (LMA04_18760).
- 9-Carboxy-6-methyl-3,7-dioxononanoyl-CoA => Acetyl-CoA + 7-Carboxy-4-methyl-5-oxoheptanoyl-CoA. 9-Carboxy-6-methyl-3,7-dioxononanoyl-CoA + CoA <=> 7-Carboxy-4-methyl-5-oxoheptanoyl-CoA + Acetyl-CoA (R13483, EC 2.3.1.16). Catalysed by acetyl-CoA acyltransferase: fadA, fadI.
- 3,24-Dioxocholest-4-en-26-oyl-CoA => Propanoyl-CoA + 3-Oxochol-4-en-24-oyl-CoA. 3,24-Dioxocholest-4-en-26-oyl-CoA + CoA <=> 3-Oxochol-4-en-24-oyl-CoA + Propanoyl-CoA (R13467, EC 2.3.1.16). Catalysed by acetyl-CoA acyltransferase: fadA, fadI.
- 3,22-Dioxochol-4-en-24-oyl-CoA => Acetyl-CoA + 3-Oxopregnene-20-carboxyl-CoA. 3,22-Dioxochol-4-en-24-oyl-CoA + CoA <=> 3-Oxopregnene-20-carboxyl-CoA + Acetyl-CoA (R13471, EC 2.3.1.16). Catalysed by acetyl-CoA acyltransferase: fadA, fadI.
